L-methionine biosynthesis via salvage pathway in Calderihabitans maritimus

Class: Amino-acid biosynthesis. Proteins placed by automatic annotation (unreviewed entries).

Sub-pathway: L-methionine from S-methyl-5-thio-alpha-D-ribose 1-phosphate
Step 1 of 6: S-methyl-5-thioribose-1-phosphate isomerase (EC 5.3.1.23). Genes: mtnA (KKC1_02050, A0A1Z5HNE4)
  5-(methylsulfanyl)-alpha-D-ribose 1-phosphate = 5-(methylsulfanyl)-D-ribulose 1-phosphate [RHEA:19989]

Not placed at a step:
Other members. Genes: KKC1_06640 (A0A1Z5HPP4)
